FoF1-type ATP synthase in Grimontia hollisae FDAARGOS 111

Genome GCF_001558255.2 (Gammaproteobacteria); 9 of 12 orthologous groups present.

- AtpA, FoF1-type ATP synthase, alpha subunit (COG0056; EC 7.1.2.2): AL542_RS09760 (WP_005500765.1, 513 aa)
  ATP + H2O + 4 H(+)(in) = ADP + phosphate + 5 H(+)(out)
- AtpD, FoF1-type ATP synthase, beta subunit (COG0055; EC 7.1.2.2): AL542_RS09770 (WP_005500762.1, 467 aa)
  ATP + H2O + 4 H(+)(in) = ADP + phosphate + 5 H(+)(out)
- AtpG, FoF1-type ATP synthase, gamma subunit (COG0224; EC 7.1.2.2): AL542_RS09765 (WP_005500764.1, 288 aa)
  ATP + H2O + 4 H(+)(in) = ADP + phosphate + 5 H(+)(out)
- AtpH, FoF1-type ATP synthase, delta subunit (COG0712; EC 7.1.2.2): AL542_RS09755 (WP_005500767.1, 177 aa)
  ATP + H2O + 4 H(+)(in) = ADP + phosphate + 5 H(+)(out)
- AtpC, FoF1-type ATP synthase, epsilon subunit (COG0355; EC 7.1.2.2): AL542_RS09775 (WP_005500760.1, 140 aa)
  ATP + H2O + 4 H(+)(in) = ADP + phosphate + 5 H(+)(out)
- AtpB, FoF1-type ATP synthase, membrane subunit a (COG0356; EC 7.1.2.2): AL542_RS09740 (WP_005500771.1, 267 aa)
  ATP + H2O + 4 H(+)(in) = ADP + phosphate + 5 H(+)(out)
- AtpF, FoF1-type ATP synthase, membrane subunit b or b' (COG0711; EC 7.1.2.2): AL542_RS09750 (WP_005500769.1, 156 aa)
  ATP + H2O + 4 H(+)(in) = ADP + phosphate + 5 H(+)(out)
- AtpE, FoF1-type ATP synthase, membrane subunit c/Archaeal/vacuolar-type H+-ATPase, subunit K (COG0636; EC 7.1.2.2): AL542_RS09745 (WP_002540812.1, 84 aa)
  ATP + H2O + 4 H(+)(in) = ADP + phosphate + 5 H(+)(out)
- AtpI, FoF1-type ATP synthase accessory protein AtpI (COG3312; EC 7.1.2.2): AL542_RS09735 (WP_040527907.1, 129 aa)
  ATP + H2O + 4 H(+)(in) = ADP + phosphate + 5 H(+)(out)
Not found in this genome: AtpZ (COG5336), Atp1 (COG5756), AtpR (COG5757)
